Lipid A biosynthesis in Rubripirellula lacrimiformis K22.7

Genome GCF_007741535.1 (Planctomycetota); 9 of 9 orthologous groups present.

- LpxA, Acyl-[acyl carrier protein]--UDP-N-acetylglucosamine O-acyltransferase (COG1043; EC 2.3.1.129): K227x_RS08845 (WP_145169176.1, 206 aa), K227x_RS20050 (WP_145172303.1, 269 aa)
  a (3R)-hydroxyacyl-[ACP] + UDP-N-acetyl-alpha-D-glucosamine = a UDP-3-O-[(3R)-3-hydroxyacyl]-N-acetyl-alpha-D-glucosamine + holo-[ACP]
- LpxC, UDP-3-O-acyl-N-acetylglucosamine deacetylase (COG0774; EC 3.5.1.108): K227x_RS20055 (WP_145172305.1, 322 aa)
  a UDP-3-O-[(3R)-3-hydroxyacyl]-N-acetyl-alpha-D-glucosamine + H2O = a UDP-3-O-[(3R)-3-hydroxyacyl]-alpha-D-glucosamine + acetate
- LpxD, UDP-3-O-[3-hydroxymyristoyl] glucosamine N-acyltransferase (COG1044; EC 2.3.1.191): K227x_RS13010 (WP_145170020.1, 353 aa)
  a UDP-3-O-[(3R)-3-hydroxyacyl]-alpha-D-glucosamine + a (3R)-hydroxyacyl-[ACP] = a UDP-2-N,3-O-bis[(3R)-3-hydroxyacyl]-alpha-D-glucosamine + holo-[ACP] + H(+)
- LpxB, Lipid A disaccharide synthetase (COG0763; EC 2.4.1.182): K227x_RS03265 (WP_145168052.1, 443 aa)
  a lipid X + a UDP-2-N,3-O-bis[(3R)-3-hydroxyacyl]-alpha-D-glucosamine = a lipid A disaccharide + UDP + H(+)
- LpxK, Tetraacyldisaccharide-1-P 4'-kinase (Lipid A 4'-kinase) (COG1663; EC 2.7.1.130): K227x_RS11895 (WP_246146755.1, 341 aa)
  a lipid A disaccharide + ATP = a lipid IVA + ADP + H(+)
- KdsA, 3-deoxy-D-manno-octulosonic acid (KDO) 8-phosphate synthase (COG2877; EC 2.5.1.55): K227x_RS09920 (WP_145169350.1, 292 aa)
  D-arabinose 5-phosphate + phosphoenolpyruvate + H2O = 3-deoxy-alpha-D-manno-2-octulosonate-8-phosphate + phosphate
- KdsB, CMP-2-keto-3-deoxyoctulosonic acid synthetase (COG1212; EC 2.7.7.38): K227x_RS04715 (WP_145168363.1, 266 aa)
  3-deoxy-alpha-D-manno-oct-2-ulosonate + CTP = CMP-3-deoxy-beta-D-manno-octulosonate + diphosphate
- KdtA, 3-deoxy-D-manno-octulosonic-acid transferase (COG1519; EC 2.4.99.12;EC 2.4.99.13): K227x_RS24965 (WP_145174398.1, 444 aa)
  a lipid IVA + CMP-3-deoxy-beta-D-manno-octulosonate = an alpha-Kdo-(2->6)-lipid IVA + CMP + H(+); an alpha-Kdo-(2->6)-lipid IVA + CMP-3-deoxy-beta-D-manno-octulosonate = an alpha-Kdo-(2->4)-alpha-Kdo-(2->6)-lipid IVA + CMP + H(+)
- LpxP, Palmitoleoyl-ACP: Kdo2-lipid-IV acyltransferase (COG1560; EC 2.3.1.242): K227x_RS21105 (WP_145172662.1, 307 aa)
  (9Z)-hexadecenoyl-[ACP] + alpha-Kdo-(2->4)-alpha-Kdo-(2->6)-lipid IVA (E. coli) = (9Z)-hexadecenoyl-(Kdo)2-lipid IVA (E. coli) + holo-[ACP]
